Naphthalene degradation in Sphingobacterium sp. 21
Subsystem of KBase model GCF_000192845.1, a genome-scale metabolic model of Sphingobacterium sp. 21. It holds 3 reactions and 1 gene.
The model file names no subsystems; reactions are grouped by the subsystem or pathway that their identifiers have in BiGG, VMH, KEGG or MetaCyc, so a group may be only a fragment of its pathway.

1. salicylate,NADH:oxygen oxidoreductase (1-hydroxylating,decarboxylating) (rxn04724_c0), EC 1.14.13.1
   NADH + O2 + 2 H+ + 3-Methylsalicylate => H2O + NAD + CO2 + 3-Methylcatechol  (cytosol)
   Genes: SPH21_RS13460

2. salicylate,NADH:oxygen oxidoreductase (1-hydroxylating,decarboxylating) (rxn04748_c0), EC 1.14.13.1
   NADH + O2 + 2 H+ + m-Cresotic acid => H2O + NAD + CO2 + 4-Methylcatechol  (cytosol)
   Genes: SPH21_RS13460

3. salicylate,NADH:oxygen oxidoreductase (1-hydroxylating,decarboxylating) (rxn04745_c0), EC 1.14.13.1
   NADH + O2 + 2 H+ + 4-Hydroxymethylsalicylate => H2O + NAD + CO2 + 4-Hydroxymethylcatechol  (cytosol)
   Genes: SPH21_RS13460